DNA replication in Noviherbaspirillum denitrificans

Class: Genetic information processing. Proteins placed by automatic annotation (unreviewed entries).

Member: ribonucleoside-diphosphate reductase (EC 1.17.4.1). Genes: AYR66_02360 (A0A254T5X6), AYR66_02365 (A0A254T7A5)
  a 2'-deoxyribonucleoside 5'-diphosphate + [thioredoxin]-disulfide + H2O = a ribonucleoside 5'-diphosphate + [thioredoxin]-dithiol [RHEA:23252]
